Organism: Ruegeria marisrubri. Proteins placed by automatic annotation (unreviewed entries).

Member: 3-hydroxyacyl-CoA dehydrogenase (EC 1.1.1.35). Genes: AVO45_13160 (A0A0X3TKE2), AVO45_04480 (A0A0X3TZ49), AVO45_18460 (A0A0X3U7M5), AVO45_00545 (A0A101CY34)
  a (3S)-3-hydroxyacyl-CoA + NAD(+) = a 3-oxoacyl-CoA + NADH + H(+) [RHEA:22432]
Other members. Genes: AVO45_05400 (A0A0X3TXR1)

Pathway: fatty acid beta-oxidation (lipid metabolism) in Ruegeria marisrubri.
